A KEGG organism pathway
Organism: Poecilia reticulata (guppy) (Eukaryotes > Animals > Fishes > other Teleostei)
Projected from a reference pathway through KEGG orthologs, so not all of it need apply to this organism.

Reaction sequence 1
1) 1-Phosphatidyl-D-myo-inositol => (GlcNAc)1 (Ino-P)1. UDP-N-acetyl-D-glucosamine + 1-Phosphatidyl-D-myo-inositol <=> UDP + G00143 (R05916, EC 2.4.1.198). Catalysed by phosphatidylinositol N-acetylglucosaminyltransferase subunit A: piga (103459841); phosphatidylinositol N-acetylglucosaminyltransferase subunit H: pigh (103457932); phosphatidylinositol N-acetylglucosaminyltransferase subunit C: pigc (103463776); phosphatidylinositol N-acetylglucosaminyltransferase subunit Q: pigq (103469068); phosphatidylinositol N-acetylglucosaminyltransferase subunit P: pigp (103481233); dolichol phosphate-mannose biosynthesis regulatory protein: dpm2 (103474096); phosphatidylinositol N-acetylglucosaminyltransferase subunit Y: pigy (103466265).
2) (GlcNAc)1 (Ino-P)1 => (GlcN)1 (Ino-P)1. G00143 + H2O <=> G00144 + Acetate (R05917, EC 3.5.1.89). Catalysed by N-acetylglucosaminylphosphatidylinositol deacetylase: pigl (103476038).
3) (GlcN)1 (Ino-P)1 => (GlcN)1 (Ino(acyl)-P)1. G00144 + Palmitoyl-CoA <=> G00145 + CoA (R05918, EC 2.3.-.-). Catalysed by glucosaminylphosphatidylinositol acyltransferase: pigw (103476052).
4) (GlcN)1 (Ino(acyl)-P)1 => (GlcN)1 (Ino(acyl)-P)1 (Man)1. Dolichyl phosphate D-mannose + G00145 <=> Dolichyl phosphate + G00146 (R05919, EC 2.4.1.-). Catalysed by GPI mannosyltransferase 1 subunit M: pigm (103482269); GPI mannosyltransferase 1 subunit X: pigx (103463804).
5) (GlcN)1 (Ino(acyl)-P)1 (Man)1 <=> (GlcN)1 (Ino(acyl)-P)1 (Man)2. G00146 + Dolichyl phosphate D-mannose <=> G13128 + Dolichyl phosphate (R12350, EC 2.4.1.-). Catalysed by GPI mannosyltransferase 2: pigv (103478441).
6) (GlcN)1 (Ino(acyl)-P)1 (Man)2 <=> (GlcN)1 (Ino(acyl)-P)1 (Man)2 (EtN)1 (P)1. G13128 + Phosphatidylethanolamine <=> G00148 + 1,2-Diacyl-sn-glycerol (R12351, EC 2.7.-.-). Catalysed by GPI ethanolamine phosphate transferase 1: pign (103456528).
7) (GlcN)1 (Ino(acyl)-P)1 (Man)2 (EtN)1 (P)1 => (GlcN)1 (Ino(acyl)-P)1 (Man)3 (EtN)1 (P)1. Dolichyl phosphate D-mannose + G00148 <=> Dolichyl phosphate + G00149 (R05922, EC 2.4.1.-). Catalysed by GPI mannosyltransferase 3: pigb (103462534).
8) (GlcN)1 (Ino(acyl)-P)1 (Man)3 (EtN)1 (P)1 => (GlcN)1 (Ino(acyl)-P)1 (Man)3 (EtN)2 (P)2. Phosphatidylethanolamine + G00149 <=> 1,2-Diacyl-sn-glycerol + G13044 (R08107, EC 2.7.-.-). Catalysed by GPI ethanolamine phosphate transferase 2/3 subunit F: pigf (103481544); GPI ethanolamine phosphate transferase 3 subunit O: pigo (103474015).
9) (GlcN)1 (Ino(acyl)-P)1 (Man)3 (EtN)2 (P)2 => (GlcN)1 (Ino(acyl)-P)1 (Man)3 (EtN)3 (P)3. Phosphatidylethanolamine + G13044 <=> 1,2-Diacyl-sn-glycerol + G13152 (R12702, EC 2.7.-.-). Catalysed by GPI ethanolamine phosphate transferase 2/3 subunit F: pigf; ethanolamine phosphate transferase 2 subunit G: pigg (103471040).

Reaction sequence 2
1) C22970 => C22971. C22970 + H2O <=> C22971 + Hexadecanoic acid (R13398, EC 3.-.-.-). Catalysed by GPI inositol-deacylase: pgap1 (103461932).
2) C22971 => C22963. C22971 + H2O <=> C22963 + Ethanolamine phosphate (R13399, EC 3.1.-.-). Catalysed by ethanolamine phosphate phosphodiesterase: mppe1 (103479908).
3) C22963 => C22964. C22963 + H2O <=> C22964 + Unsaturated fatty acid (R13394, EC 3.1.1.-). Catalysed by post-GPI attachment to proteins factor 3: 103461434, pgap3 (103481806).
4) C22964 => C22965. C22964 + Stearoyl-CoA <=> C22965 + CoA (R13396, EC 2.3.1.-). Catalysed by post-GPI attachment to proteins factor 2: pgap2 (103459844), 103474954.

Further reactions
- (GlcN)1 (Ino(acyl)-P)1 (Man)4 (EtN)1 (P)1 + Phosphatidylethanolamine => (GlcN)1 (Ino(acyl)-P)1 (Man)4 (EtN)2 (P)2. Phosphatidylethanolamine + G00140 <=> 1,2-Diacyl-sn-glycerol + G00141 (R05923, EC 2.7.-.-). Catalysed by GPI ethanolamine phosphate transferase 2/3 subunit F: pigf; GPI ethanolamine phosphate transferase 3 subunit O: pigo.
- (GlcN)1 (Ino(acyl)-P)1 (Man)4 (EtN)2 (P)2 + Phosphatidylethanolamine => (GlcN)1 (Ino(acyl)-P)1 (Man)4 (EtN)3 (P)3. Phosphatidylethanolamine + G00141 <=> 1,2-Diacyl-sn-glycerol + G00151 (R05924, EC 2.7.-.-). Catalysed by GPI ethanolamine phosphate transferase 2/3 subunit F: pigf; ethanolamine phosphate transferase 2 subunit G: pigg.
- C22972 => Hexadecanoic acid + C22966. C22972 + H2O <=> C22966 + Hexadecanoic acid (R12687, EC 3.-.-.-). Catalysed by GPI inositol-deacylase: pgap1.
- C22966 => C22967. C22966 + H2O <=> C22967 + Unsaturated fatty acid (R13395, EC 3.1.1.-). Catalysed by post-GPI attachment to proteins factor 3: 103461434, pgap3.
- (GlcN)1 (Man)3 (EtN)2 (P)2 (protein)1 (Ino-P)1 => (GalNAc)1 (GlcN)1 (Man)3 (EtN)2 (P)2 (protein)1 (Ino-P)1. UDP-N-acetyl-D-galactosamine + G13046 <=> UDP + G13350 (R13390). Catalysed by post-GPI attachment to proteins factor 4: pgap4 (103469797).
- (GalNAc)1 (GlcN)1 (Man)3 (EtN)2 (P)2 (protein)1 (Ino-P)1 => (Gal)1 (GalNAc)1 (GlcN)1 (Man)3 (EtN)2 (P)2 (protein)1 (Ino-P)1. UDP-D-galactose + G13350 <=> UDP + G13351 (R13391, EC 2.4.1.62). Catalysed by ganglioside galactosyltransferase: b3galt4 (103467526).

Other genes on the map
- gpaa1 (103479661): GPI-anchor transamidase subunit GAA1 [K05289]
- pigk (103479926): GPI-anchor transamidase subunit K [K05290]
- pigs (103475486): GPI-anchor transamidase subunit S [K05291]
- pigt (103481160): GPI-anchor transamidase subunit T [K05292]
- pigu (103460365): GPI-anchor transamidase subunit U [K05293]

The pathway described above: Glycosylphosphatidylinositol (GPI)-anchor biosynthesis - Poecilia reticulata (guppy)
KEGG pathway pret00563
Class: Metabolism > Glycan biosynthesis and metabolism

Modules complete in this genome
- GPI-anchor biosynthesis, core oligosaccharide (M00065)
- GPI-anchor remodeling (M00983)
